Organism: Burkholderia gladioli BSR3. Proteins placed by automatic annotation (unreviewed entries).

Sub-pathway: (S)-tetrahydrodipicolinate from L-aspartate
Step 1 of 4: aspartate kinase (EC 2.7.2.4). Genes: bgla_1g26470 (F2L8N9)
  L-aspartate + ATP = 4-phospho-L-aspartate + ADP [RHEA:23776]
Step 2 of 4: aspartate-semialdehyde dehydrogenase (EC 1.2.1.11). Genes: bgla_2g18170 (F2LMH1)
  L-aspartate 4-semialdehyde + phosphate + NADP(+) = 4-phospho-L-aspartate + NADPH + H(+) [RHEA:24284]
Step 3 of 4: 4-hydroxy-tetrahydrodipicolinate synthase (EC 4.3.3.7). Genes: dapA (bgla_1g27640, F2LBK4), dapA (bgla_1g36450, F2LF49), dapA (bgla_2g09790, F2LJY8)
  L-aspartate 4-semialdehyde + pyruvate = (2S,4S)-4-hydroxy-2,3,4,5-tetrahydrodipicolinate + H2O + H(+) [RHEA:34171]
Step 4 of 4: 4-hydroxy-tetrahydrodipicolinate reductase (EC 1.17.1.8). Genes: dapB (bgla_1g05800, F2L954)
  (S)-2,3,4,5-tetrahydrodipicolinate + NADP(+) + H2O = (2S,4S)-4-hydroxy-2,3,4,5-tetrahydrodipicolinate + NADPH + H(+) [RHEA:35331]
  (S)-2,3,4,5-tetrahydrodipicolinate + NAD(+) + H2O = (2S,4S)-4-hydroxy-2,3,4,5-tetrahydrodipicolinate + NADH + H(+) [RHEA:35323]

Sub-pathway: LL-2,6-diaminopimelate from (S)-tetrahydrodipicolinate (succinylase route)
Step 1 of 3: 2,3,4,5-tetrahydropyridine-2,6-dicarboxylate N-succinyltransferase (EC 2.3.1.117). Genes: dapD (bgla_1g25780, F2LG24)
  (S)-2,3,4,5-tetrahydrodipicolinate + succinyl-CoA + H2O = (S)-2-succinylamino-6-oxoheptanedioate + CoA [RHEA:17325]
Step 3 of 3: succinyl-diaminopimelate desuccinylase (EC 3.5.1.18). Genes: dapE (bgla_1g25800, F2LG26)
  N-succinyl-(2S,6S)-2,6-diaminopimelate + H2O = (2S,6S)-2,6-diaminopimelate + succinate [RHEA:22608]

Sub-pathway: DL-2,6-diaminopimelate from LL-2,6-diaminopimelate
Step 1 of 1: diaminopimelate epimerase (EC 5.1.1.7). Genes: dapF (bgla_1g37910, F2LGG5)
  (2S,6S)-2,6-diaminopimelate = meso-2,6-diaminopimelate [RHEA:15393]

Sub-pathway: L-lysine from DL-2,6-diaminopimelate
Step 1 of 1: diaminopimelate decarboxylase (EC 4.1.1.20). Genes: lysA (bgla_1g03400, F2LHV7)
  meso-2,6-diaminopimelate + H(+) = L-lysine + CO2 [RHEA:15101]

Pathway: L-lysine biosynthesis via DAP pathway (amino-acid biosynthesis) in Burkholderia gladioli BSR3.
